IMP biosynthesis via de novo pathway in Eremothecium gossypii ATCC 10895

Class: Purine metabolism. Proteins placed by automatic annotation (unreviewed entries).

Sub-pathway: IMP from 5-formamido-1-(5-phospho-D-ribosyl)imidazole-4-carboxamide
Step 1 of 1: IMP cyclohydrolase (EC 3.5.4.10); phosphoribosylaminoimidazolecarboxamide formyltransferase (EC 2.1.2.3). Genes: AGOS_AFR213C (Q753V9)
  IMP + H2O = 5-formamido-1-(5-phospho-D-ribosyl)imidazole-4-carboxamide [RHEA:18445]
  (6R)-10-formyltetrahydrofolate + 5-amino-1-(5-phospho-beta-D-ribosyl)imidazole-4-carboxamide = 5-formamido-1-(5-phospho-D-ribosyl)imidazole-4-carboxamide + (6S)-5,6,7,8-tetrahydrofolate [RHEA:22192]

Sub-pathway: N(1)-(5-phospho-D-ribosyl)glycinamide from 5-phospho-alpha-D-ribose 1-diphosphate
Step 1 of 2: amidophosphoribosyltransferase (EC 2.4.2.14). Genes: AGOS_AGL334W (Q751N1)
  5-phospho-beta-D-ribosylamine + L-glutamate + diphosphate = 5-phospho-alpha-D-ribose 1-diphosphate + L-glutamine + H2O [RHEA:14905]

Sub-pathway: N(2)-formyl-N(1)-(5-phospho-D-ribosyl)glycinamide from N(1)-(5-phospho-D-ribosyl)glycinamide (10-formyl THF route)
Step 1 of 1: phosphoribosylglycinamide formyltransferase 1 (EC 2.1.2.2). Genes: AGOS_AAR120C (Q75EG1)
  N(1)-(5-phospho-beta-D-ribosyl)glycinamide + (6R)-10-formyltetrahydrofolate = N(2)-formyl-N(1)-(5-phospho-beta-D-ribosyl)glycinamide + (6S)-5,6,7,8-tetrahydrofolate + H(+) [RHEA:15053]

Sub-pathway: 5-amino-1-(5-phospho-D-ribosyl)imidazole from N(2)-formyl-N(1)-(5-phospho-D-ribosyl)glycinamide
Step 1 of 2: phosphoribosylformylglycinamidine synthase (EC 6.3.5.3). Genes: AGOS_AFR573C (Q752K1)
  N(2)-formyl-N(1)-(5-phospho-beta-D-ribosyl)glycinamide + L-glutamine + ATP + H2O = 2-formamido-N(1)-(5-O-phospho-beta-D-ribosyl)acetamidine + L-glutamate + ADP + phosphate + H(+) [RHEA:17129]
Step 2 of 2: phosphoribosylformylglycinamidine cyclo-ligase (EC 6.3.3.1); phosphoribosylamine--glycine ligase (EC 6.3.4.13). Genes: AGOS_AFR254C (Q753S2)
  2-formamido-N(1)-(5-O-phospho-beta-D-ribosyl)acetamidine + ATP = 5-amino-1-(5-phospho-beta-D-ribosyl)imidazole + ADP + phosphate + H(+) [RHEA:23032]
  5-phospho-beta-D-ribosylamine + glycine + ATP = N(1)-(5-phospho-beta-D-ribosyl)glycinamide + ADP + phosphate + H(+) [RHEA:17453]

Sub-pathway: 5-amino-1-(5-phospho-D-ribosyl)imidazole-4-carboxylate from 5-amino-1-(5-phospho-D-ribosyl)imidazole (carboxylase route)
Step 1 of 1: phosphoribosylaminoimidazole carboxylase (EC 4.1.1.21). Genes: AGOS_ACR210C (Q75BR1)
  5-amino-1-(5-phospho-D-ribosyl)imidazole-4-carboxylate + H(+) = 5-amino-1-(5-phospho-beta-D-ribosyl)imidazole + CO2 [RHEA:10792]

Sub-pathway: 5-amino-1-(5-phospho-D-ribosyl)imidazole-4-carboxamide from 5-amino-1-(5-phospho-D-ribosyl)imidazole-4-carboxylate
Step 2 of 2: adenylosuccinate lyase (EC 4.3.2.2). Genes: AGOS_ABL006C (Q75DM3)
  N(6)-(1,2-dicarboxyethyl)-AMP = fumarate + AMP [RHEA:16853]
  (2S)-2-[5-amino-1-(5-phospho-beta-D-ribosyl)imidazole-4-carboxamido]succinate = 5-amino-1-(5-phospho-beta-D-ribosyl)imidazole-4-carboxamide + fumarate [RHEA:23920]

Not placed at a step:
Other members. Genes: AGOS_AER221W (Q756N3)
